# ANXA2
Organism: Ovis aries
Protein name: Annexin A2

Receptors in cell-cell communication lists:
- ROBO4: listed by ConnectomeDB2025; inferred from the human pair; PMID 29786451
- TLR2 (Toll-like receptor 2): listed by ConnectomeDB2025; inferred from the human pair; PMID 26885373
- TLR4: listed by ConnectomeDB2025; inferred from the human pair; PMID 19965653